EMBL GEMs Ramlibacter tataouinensis 5 10: Glycine, serine and threonine metabolism
Organism: Ramlibacter tataouinensis 5 10
3 reactions and 2 genes.
The model file names no subsystems; reactions are grouped by the subsystem or pathway that their identifiers have in BiGG, VMH, KEGG or MetaCyc, so a group may be only a fragment of its pathway.

1. Betaine-aldehyde dehydrogenase, EC 1.2.1.8
   Betaine aldehyde + H2O + NAD+ => Glycine betaine + 2 H+ + NADH  (cytosol)
   Genes: WP_061498710.1

2. Dihydrolipoamide dehydrogenase
   NAD+ + Dihydrolipoyl carrier protein LarG => H+ + NADH + Lipoyl carrier protein LarG  (cytosol)

3. SER AL, EC 4.3.1.19
   L-Serine => H+ + Pyruvate + Ammonia  (cytosol)
   Genes: WP_061499659.1